IMP biosynthesis via de novo pathway in Hymenobacter metallilatus

Class: Purine metabolism. Proteins placed by automatic annotation (unreviewed entries).

Sub-pathway: 5-amino-1-(5-phospho-D-ribosyl)imidazole from N(2)-formyl-N(1)-(5-phospho-D-ribosyl)glycinamide
Step 1 of 2: phosphoribosylformylglycinamidine synthase (EC 6.3.5.3). Genes: purL (EI290_01035, A0A3R9MCS9)
  N(2)-formyl-N(1)-(5-phospho-beta-D-ribosyl)glycinamide + L-glutamine + ATP + H2O = 2-formamido-N(1)-(5-O-phospho-beta-D-ribosyl)acetamidine + L-glutamate + ADP + phosphate + H(+) [RHEA:17129]
Step 2 of 2: phosphoribosylformylglycinamidine cyclo-ligase (EC 6.3.3.1). Genes: EI290_01000 (A0A3R9NMB1)
  2-formamido-N(1)-(5-O-phospho-beta-D-ribosyl)acetamidine + ATP = 5-amino-1-(5-phospho-beta-D-ribosyl)imidazole + ADP + phosphate + H(+) [RHEA:23032]

Sub-pathway: 5-amino-1-(5-phospho-D-ribosyl)imidazole-4-carboxylate from 5-amino-1-(5-phospho-D-ribosyl)imidazole (N5-CAIR route)
Step 1 of 2: 5-(carboxyamino)imidazole ribonucleotide synthase (EC 6.3.4.18). Genes: purK (EI290_12605, A0A428JH01)
  5-amino-1-(5-phospho-beta-D-ribosyl)imidazole + hydrogencarbonate + ATP = 5-carboxyamino-1-(5-phospho-D-ribosyl)imidazole + ADP + phosphate + 2 H(+) [RHEA:19317]
Step 2 of 2: 5-(carboxyamino)imidazole ribonucleotide mutase (EC 5.4.99.18). Genes: purE (EI290_05130, A0A3R9N1D5), purE (EI290_12610, A0A3R9P9N4)
  5-carboxyamino-1-(5-phospho-D-ribosyl)imidazole + H(+) = 5-amino-1-(5-phospho-D-ribosyl)imidazole-4-carboxylate [RHEA:13193]

Sub-pathway: 5-amino-1-(5-phospho-D-ribosyl)imidazole-4-carboxamide from 5-amino-1-(5-phospho-D-ribosyl)imidazole-4-carboxylate
Step 1 of 2: phosphoribosylaminoimidazolesuccinocarboxamide synthase (EC 6.3.2.6). Genes: purC (EI290_01025, A0A3R9PG30)
  5-amino-1-(5-phospho-D-ribosyl)imidazole-4-carboxylate + L-aspartate + ATP = (2S)-2-[5-amino-1-(5-phospho-beta-D-ribosyl)imidazole-4-carboxamido]succinate + ADP + phosphate + 2 H(+) [RHEA:22628]
Step 2 of 2: adenylosuccinate lyase (EC 4.3.2.2). Genes: EI290_13540 (A0A3R9MHY6)
  (2S)-2-[5-amino-1-(5-phospho-beta-D-ribosyl)imidazole-4-carboxamido]succinate = 5-amino-1-(5-phospho-beta-D-ribosyl)imidazole-4-carboxamide + fumarate [RHEA:23920]
  N(6)-(1,2-dicarboxyethyl)-AMP = fumarate + AMP [RHEA:16853]

Sub-pathway: IMP from 5-formamido-1-(5-phospho-D-ribosyl)imidazole-4-carboxamide
Step 1 of 1: IMP cyclohydrolase (EC 3.5.4.10); phosphoribosylaminoimidazolecarboxamide formyltransferase (EC 2.1.2.3). Genes: purH (EI290_11510, A0A3R9M7T7)
  IMP + H2O = 5-formamido-1-(5-phospho-D-ribosyl)imidazole-4-carboxamide [RHEA:18445]
  (6R)-10-formyltetrahydrofolate + 5-amino-1-(5-phospho-beta-D-ribosyl)imidazole-4-carboxamide = 5-formamido-1-(5-phospho-D-ribosyl)imidazole-4-carboxamide + (6S)-5,6,7,8-tetrahydrofolate [RHEA:22192]

Sub-pathway: N(1)-(5-phospho-D-ribosyl)glycinamide from 5-phospho-alpha-D-ribose 1-diphosphate
Step 1 of 2: amidophosphoribosyltransferase (EC 2.4.2.14). Genes: purF (EI290_01005, A0A3R9UPG4)
  5-phospho-beta-D-ribosylamine + L-glutamate + diphosphate = 5-phospho-alpha-D-ribose 1-diphosphate + L-glutamine + H2O [RHEA:14905]

Sub-pathway: formate from 10-formyl-5,6,7,8-tetrahydrofolate
Step 1 of 1: formyltetrahydrofolate deformylase (EC 3.5.1.10). Genes: purU (EI290_15830, A0A3R9NDX8)
  (6R)-10-formyltetrahydrofolate + H2O = (6S)-5,6,7,8-tetrahydrofolate + formate + H(+) [RHEA:19833]

Not placed at a step:
Other members. Genes: purD (EI290_01015, A0A3R9NN50)
